# Glycerophospholipid metabolism - Pseudomonas batumici
KEGG pathway pbam00564
Organism: Pseudomonas batumici (Prokaryotes > Bacteria > other Gammaproteobacteria > Pseudomonas)
Projected from a reference pathway through KEGG orthologs, so not all of it need apply to this organism.
Only part of this genome's gene assignments is listed here.
Class: Metabolism > Lipid metabolism

[Phosphatidylethanolamine (PE) biosynthesis, PA => PS => PE (module M00093, complete in this genome)]
1. Phosphatidate => CDP-diacylglycerol. Reaction R01799.
2. CDP-diacylglycerol => Phosphatidylserine. CDP-diacylglycerol + L-Serine <=> CMP + Phosphatidylserine (R01800, EC 2.7.8.8). Catalysed by CDP-diacylglycerol---serine O-phosphatidyltransferase: pssA (NUH87_02145); CDP-diacylglycerol---serine O-phosphatidyltransferase: pssA (NUH87_13935).
3. Phosphatidylserine => Phosphatidylethanolamine. Phosphatidylserine <=> Phosphatidylethanolamine + CO2 (R02055, EC 4.1.1.65). Catalysed by phosphatidylserine decarboxylase: asd (NUH87_14745).

[Further reactions]
  Phosphatidylcholine => Choline phosphate + 1,2-Diacyl-sn-glycerol. Phosphatidylcholine + H2O <=> 1,2-Diacyl-sn-glycerol + Choline phosphate (R01312, EC 3.1.4.3). Catalysed by phospholipase C: NUH87_04250.
  sn-Glycerol 3-phosphate <=> Glycerone phosphate. sn-Glycerol 3-phosphate + FAD <=> Glycerone phosphate + FADH2 (R00848, EC 1.1.5.3). Catalysed by glycerol-3-phosphate dehydrogenase: glpD (NUH87_23125).
  sn-Glycerol 3-phosphate => 1-Acyl-sn-glycerol 3-phosphate. sn-Glycerol 3-phosphate + Acyl-CoA <=> 1-Acyl-sn-glycerol 3-phosphate + CoA (R00851, EC 2.3.1.15). Catalysed by glycerol-3-phosphate O-acyltransferase: plsB (NUH87_11670).
  sn-Glycerol 3-phosphate => 1-Acyl-sn-glycerol 3-phosphate. Acyl phosphate + sn-Glycerol 3-phosphate <=> 1-Acyl-sn-glycerol 3-phosphate + Orthophosphate (R12241, EC 2.3.1.275). Catalysed by acyl phosphate:glycerol-3-phosphate acyltransferase: plsY (NUH87_20130).
  Phosphatidylethanolamine => Ethanolamine phosphate + 1,2-Diacyl-sn-glycerol. Phosphatidylethanolamine + H2O <=> 1,2-Diacyl-sn-glycerol + Ethanolamine phosphate (R02052, EC 3.1.4.3). Catalysed by phospholipase C: NUH87_04250.
  Ethanolamine <=> Acetaldehyde. Ethanolamine <=> Acetaldehyde + Ammonia (R00749, EC 4.3.1.7). Catalysed by ethanolamine ammonia-lyase large subunit: NUH87_20940; ethanolamine ammonia-lyase small subunit: eutC (NUH87_20935).
  CDP-diacylglycerol => Phosphatidate. CDP-diacylglycerol + H2O <=> CMP + Phosphatidate (R01797, EC 3.6.1.26). Catalysed by CDP-diacylglycerol pyrophosphatase: NUH87_07435.
  CDP-diacylglycerol => Phosphatidylglycerophosphate. CDP-diacylglycerol + sn-Glycerol 3-phosphate <=> CMP + Phosphatidylglycerophosphate (R01801, EC 2.7.8.5). Catalysed by CDP-diacylglycerol---glycerol-3-phosphate 3-phosphatidyltransferase: pgsA (NUH87_30485).
  Phosphatidylglycerol => 1,2-Diacyl-sn-glycerol + 1,2-Diacyl-sn-glycerol. Phosphatidylglycerol + H2O <=> 1,2-Diacyl-sn-glycerol + sn-Glycerol 3-phosphate (R02027, EC 3.1.4.3). Catalysed by phospholipase C: NUH87_04250.
  Phosphatidylglycerol => Cardiolipin. Phosphatidylglycerol + Phosphatidylethanolamine <=> Cardiolipin + Ethanolamine (R11062, EC 2.7.8.-). Catalysed by cardiolipin synthase C: NUH87_18045.

[Modules complete in this genome]
  Phosphatidylethanolamine (PE) biosynthesis, PA => PS => PE (M00093)
